Organism: Niastella populi. Proteins placed by automatic annotation (unreviewed entries).

Member: starch synthase (EC 2.4.1.21). Genes: glgA (A4R26_20070, A0A1V9FPG9)
  [(1->4)-alpha-D-glucosyl](n) + ADP-alpha-D-glucose = [(1->4)-alpha-D-glucosyl](n+1) + ADP + H(+) [RHEA:18189]
Other members. Genes: glgB (A4R26_19945, A0A1V9FPF9)

Pathway: glycogen biosynthesis (glycan biosynthesis) in Niastella populi.
